(S)-3-hydroxy-3-methylglutaryl-CoA degradation in Aspergillus ochraceoroseus

Class: Metabolic intermediate metabolism. Proteins placed by automatic annotation (unreviewed entries).

Sub-pathway: acetoacetate from (S)-3-hydroxy-3-methylglutaryl-CoA
Step 1 of 1: hydroxymethylglutaryl-CoA lyase (EC 4.1.3.4). Genes: AOCH_005784 (A0A0F8W9U5), AOCH_005402 (A0A0F8WRB7), AOCH_001154 (A0A0F8WVR3)
  (3S)-3-hydroxy-3-methylglutaryl-CoA = acetoacetate + acetyl-CoA [RHEA:24404]
